Glutathione metabolism - Plectropomus leopardus (leopard coralgrouper)
KEGG pathway plep00480
Organism: Plectropomus leopardus (leopard coralgrouper) (Eukaryotes > Animals > Fishes > other Teleostei)
Projected from a reference pathway through KEGG orthologs, so not all of it need apply to this organism.
Class: Metabolism > Metabolism of other amino acids

[Glutathione biosynthesis, glutamate => glutathione (module M00118, complete in this genome)]
Step 1: L-Glutamate => gamma-L-Glutamyl-L-cysteine. ATP + L-Glutamate + L-Cysteine <=> ADP + Orthophosphate + gamma-L-Glutamyl-L-cysteine (R00894, EC 6.3.2.2). Catalysed by glutamate---cysteine ligase catalytic subunit: gclc (121954449); glutamate---cysteine ligase regulatory subunit: gclm (121964028).
Step 2: gamma-L-Glutamyl-L-cysteine => Glutathione. ATP + gamma-L-Glutamyl-L-cysteine + Glycine <=> ADP + Orthophosphate + Glutathione (R00497, EC 6.3.2.3). Catalysed by glutathione synthase: gss (121946610), 121947025.

[Further reactions]
gamma-L-Glutamyl-L-cysteine => L-Cysteine + 5-Oxoproline. gamma-L-Glutamyl-L-cysteine <=> 5-Oxoproline + L-Cysteine (R02743, EC 4.3.2.9). Catalysed by gamma-glutamylcyclotransferase: ggctb (121945344), 121965390.
5-Oxoproline => L-Glutamate. ATP + 5-Oxoproline + 2 H2O <=> ADP + Orthophosphate + L-Glutamate (R00251, EC 3.5.2.9). Catalysed by 5-oxoprolinase (ATP-hydrolysing): oplah (121961014).
NADPH + Glutathione disulfide => NADP+ + Glutathione. 2 Glutathione + NADP+ <=> Glutathione disulfide + NADPH + H+ (R00115, EC 1.8.1.7). Catalysed by glutathione reductase (NADPH): gsr (121948564).
Glutathione => Glutathione disulfide. Hydrogen peroxide + 2 Glutathione <=> Glutathione disulfide + 2 H2O (R00274, EC 1.11.1.9). Catalysed by glutathione peroxidase: gpx7 (121941266), gpx8 (121944537), gpx3 (121948460), gpx1a (121949407), gpx2 (121953927), gpx1b (121956115), gpx9 (121959299).
Glutathione => Cys-Gly + L-Glutamate. Glutathione + H2O <=> Cys-Gly + L-Glutamate (R00494, EC 3.4.19.13). Catalysed by gamma-glutamyltranspeptidase / glutathione hydrolase: 121938909, ggt7 (121947342), 121953615; gamma-glutamyltranspeptidase / glutathione hydrolase / leukotriene-C4 hydrolase: ggt5a (121944438), ggt1a (121944628), ggt1b (121959821), ggt5b (121960003).
Cys-Gly => Glycine + L-Cysteine. Cys-Gly + H2O <=> L-Cysteine + Glycine (R00899, EC 3.4.11.1, 3.4.11.2). Catalysed by leucyl aminopeptidase: zgc:152830 (121944802); aminopeptidase N: 121941169, 121950388, anpeplb (121950670); cytosol aminopeptidase: lap3 (121942238).
Glutathione + L-Amino acid => (5-L-Glutamyl)-L-amino acid + Cys-Gly. Glutathione + L-Amino acid <=> Cys-Gly + (5-L-Glutamyl)-L-amino acid (R01262, EC 2.3.2.2). Catalysed by gamma-glutamyltranspeptidase / glutathione hydrolase: 121938909, ggt7, 121953615; gamma-glutamyltranspeptidase / glutathione hydrolase / leukotriene-C4 hydrolase: ggt5a, ggt1a, ggt1b, ggt5b.
(5-L-Glutamyl)-L-amino acid <=> 5-Oxoproline + L-Amino acid (R03749, EC 4.3.2.9). Catalysed by gamma-glutamylcyclotransferase: ggctb, 121965390.
Glutathione => Glutathione disulfide. Insulin + 2 Glutathione <=> Reduced insulin + Glutathione disulfide (R02824, EC 1.8.4.2). Catalysed by protein-disulfide reductase (glutathione): txndc12 (121950999).
Glutathione => Glutathione disulfide. Lipid hydroperoxide + 2 Glutathione <=> Lipid + Glutathione disulfide + 2 H2O (R03167, EC 1.11.1.12). Catalysed by phospholipid-hydroperoxide glutathione peroxidase: gpx4a (121939387), 121951193.
RX + Glutathione => R-S-Glutathione. RX + Glutathione <=> Halide + R-S-Glutathione (R03522, EC 2.5.1.18). Catalysed by glutathione S-transferase: gstt1b (121942002), gstt1a (121944958), mgst2 (121948539), mgst3a (121951487), mgst3b (121953679), 121954312, 121954409, 121954785, 121957839, 121958101, 121961731, 121963944; glutathione S-transferase kappa 1: 121966159; glutathione transferase: lancl1 (121963009).
R-S-Glutathione => R-S-Cysteinylglycine + L-Glutamate. R-S-Glutathione + H2O <=> R-S-Cysteinylglycine + L-Glutamate (R03916, EC 2.3.2.2). Catalysed by gamma-glutamyltranspeptidase / glutathione hydrolase: 121938909, ggt7, 121953615; gamma-glutamyltranspeptidase / glutathione hydrolase / leukotriene-C4 hydrolase: ggt5a, ggt1a, ggt1b, ggt5b.
R-S-Cysteinylglycine => S-Substituted L-cysteine + Glycine. R-S-Cysteinylglycine + H2O <=> S-Substituted L-cysteine + Glycine (R04951, EC 3.4.11.1, 3.4.11.2). Catalysed by leucyl aminopeptidase: zgc:152830; aminopeptidase N: 121941169, 121950388, anpeplb; cytosol aminopeptidase: lap3.
S-Substituted L-cysteine + Acetyl-CoA => S-Substituted N-acetyl-L-cysteine. Acetyl-CoA + S-Substituted L-cysteine <=> CoA + S-Substituted N-acetyl-L-cysteine (R04950, EC 2.3.1.80). Catalysed by N-acetyltransferase 8: 121946499, 121955196.
Glutathione => Glutathione disulfide. Protein dithiol + Glutathione disulfide <=> Protein disulfide + 2 Glutathione (R03915, EC 1.8.4.2). Catalysed by protein-disulfide reductase (glutathione): txndc12.
Glutathione <=> Cys-Gly + 5-Oxoproline (R11861, EC 4.3.2.7). Catalysed by glutathione-specific gamma-glutamylcyclotransferase: 121953840, chac1 (121955805), chac2 (121958756).
Glutathione => Glutathione disulfide. 2 Glutathione + ROOH <=> Glutathione disulfide + H2O + ROH (R12578, EC 1.11.1.27). Catalysed by peroxiredoxin 6: 121965213.
Spermidine => Spermine. S-Adenosylmethioninamine + Spermidine <=> 5'-Methylthioadenosine + Spermine (R02869, EC 2.5.1.22). Catalysed by spermine synthase: 121952586, 121952587.
NADP+ => NADPH. Isocitrate + NADP+ <=> 2-Oxoglutarate + CO2 + NADPH + H+ (R00267, EC 1.1.1.42). Catalysed by isocitrate dehydrogenase: idh1 (121949344), idh2 (121949762), 121961704.
NADP+ => NADPH. 6-Phospho-D-gluconate + NADP+ <=> D-Ribulose 5-phosphate + CO2 + NADPH + H+ (R01528, EC 1.1.1.44). Catalysed by 6-phosphogluconate dehydrogenase: pgd (121946511).
NADP+ => NADPH. beta-D-Glucose 6-phosphate + NADP+ <=> D-Glucono-1,5-lactone 6-phosphate + NADPH + H+ (R02736, EC 1.1.1.363, 1.1.1.49). Catalysed by glucose-6-phosphate 1-dehydrogenase: 121946659, 121946730.
L-Ornithine => Putrescine. L-Ornithine <=> Putrescine + CO2 (R00670, EC 4.1.1.17). Catalysed by ornithine decarboxylase: 121939552, odc1 (121953921), 121956195, 121956825.
Putrescine => Spermidine. S-Adenosylmethioninamine + Putrescine <=> 5'-Methylthioadenosine + Spermidine (R01920, EC 2.5.1.16). Catalysed by spermidine synthase: srm (121946992).
Cadaverine => Aminopropylcadaverine. S-Adenosylmethioninamine + Cadaverine <=> 5'-Methylthioadenosine + Aminopropylcadaverine (R08359, EC 2.5.1.16). Catalysed by spermidine synthase: srm.

[Modules complete in this genome]
Glutathione biosynthesis, glutamate => glutathione (M00118)
